Organism: Actinomadura madurae. Proteins placed by automatic annotation (unreviewed entries).

Sub-pathway: L-alanine and anthranilate from L-kynurenine
Step 1 of 1: kynureninase (EC 3.7.1.3). Genes: kynU (SAMN04489713_12385, A0A1I5WC82)
  3-hydroxy-L-kynurenine + H2O = 3-hydroxyanthranilate + L-alanine + H(+) [RHEA:25143]
  L-kynurenine + H2O = anthranilate + L-alanine + H(+) [RHEA:16813]

Pathway: L-kynurenine degradation (amino-acid degradation) in Actinomadura madurae.
